D-ribose degradation in Microbacterium foliorum

Class: Carbohydrate metabolism. Proteins placed by automatic annotation (unreviewed entries).

Sub-pathway: D-ribose 5-phosphate from beta-D-ribopyranose
Step 1 of 2: D-ribose pyranase (EC 5.4.99.62). Genes: rbsD (RN50_00105, A0A0F0L1X8)
  beta-D-ribopyranose = beta-D-ribofuranose [RHEA:25432]
Step 2 of 2: ribokinase (EC 2.7.1.15). Genes: rbsK_2 (RN50_01571, A0A0F0KLE1), rbsK_1 (RN50_00104, A0A0F0L1X7)
  D-ribose + ATP = D-ribose 5-phosphate + ADP + H(+) [RHEA:13697]
